Pathway: Flagellar assembly - Phnomibacter ginsenosidimutans
KEGG pathway fls02040
Organism: Phnomibacter ginsenosidimutans (Prokaryotes > Bacteria > Bacteroidota > Phnomibacter)
The steps and any description are KEGG's general ones. This genome's genes are matched to them by orthology.
Only part of this genome's gene assignments is listed here.
Class: Cellular Processes > Cell motility

Genes
rpoN (GLV81_01455): RNA polymerase sigma-54 factor [K03092]
